Organism: Ottowia oryzae. Proteins placed by automatic annotation (unreviewed entries).

Sub-pathway: 7,8-dihydroneopterin triphosphate from GTP
Step 1 of 1: GTP cyclohydrolase I (EC 3.5.4.16). Genes: C6570_16685 (A0A2S0MIJ7)
  GTP + H2O = 7,8-dihydroneopterin 3'-triphosphate + formate + H(+) [RHEA:17473]

Pathway: 7,8-dihydroneopterin triphosphate biosynthesis (cofactor biosynthesis) in Ottowia oryzae.
